Pathway: Exopolysaccharide biosynthesis - Corynebacterium deserti
KEGG pathway cdx00543
Organism: Corynebacterium deserti (Prokaryotes > Bacteria > Actinomycetota > Corynebacterium)
Genes are placed on KEGG's reference pathway by orthology. The organism may not use every step.
Class: Metabolism > Glycan biosynthesis and metabolism

Genes:
* wecA (CDES_05860): Decaprenyl-phosphate N-acetylglucosaminephosphotransferase [K02851; EC 2.7.8.33, 2.7.8.35]
* cysE (CDES_11595): Serine O-acetyltransferase [K00640; EC 2.3.1.30]
